Pathway: C5-Branched dibasic acid metabolism - Candidatus Melainabacteria bacterium MEL.A1
KEGG pathway mbf00660
Organism: Candidatus Melainabacteria bacterium MEL.A1 (Prokaryotes > Bacteria > Melainabacteria > unclassified Melainabacteria)
The steps and any description are KEGG's general ones. This genome's genes are matched to them by orthology.
Class: Metabolism > Carbohydrate metabolism

Reactions:
* (R)-2-Methylmalate <=> 2-Methylmaleate. (R)-2-Methylmalate <=> 2-Methylmaleate + H2O (R03896, EC 4.2.1.35). Catalysed by 3-isopropylmalate/(R)-2-methylmalate dehydratase large subunit: BHV42_00970; 3-isopropylmalate/(R)-2-methylmalate dehydratase small subunit: BHV42_01160.
* 2-Methylmaleate <=> D-erythro-3-Methylmalate. 2-Methylmaleate + H2O <=> D-erythro-3-Methylmalate (R03898, EC 4.2.1.35). Catalysed by 3-isopropylmalate/(R)-2-methylmalate dehydratase large subunit: BHV42_00970; 3-isopropylmalate/(R)-2-methylmalate dehydratase small subunit: BHV42_01160.
* Pyruvate => (S)-2-Acetolactate. (S)-2-Acetolactate + CO2 <=> 2 Pyruvate (R00226, EC 2.2.1.6). Catalysed by acetolactate synthase I/II/III large subunit: BHV42_02630.
